A KEGG organism pathway
Organism: Cupriavidus gilardii (Prokaryotes > Bacteria > Betaproteobacteria > Cupriavidus)
Derived from the reference map by orthology, which does not show that the pathway is active here.

[Reactions]
* Squalene <=> Diploptene (R07322, EC 5.4.99.17). Catalysed by squalene-hopene/tetraprenyl-beta-curcumene cyclase: shc (CR3_3463).
* Squalene => Diplopterol. Squalene + H2O <=> Diplopterol (R07323, EC 4.2.1.129). Catalysed by squalene-hopene/tetraprenyl-beta-curcumene cyclase: shc.

Name of this pathway: Sesquiterpenoid and triterpenoid biosynthesis - Cupriavidus gilardii
KEGG pathway cgd00909
Class: Metabolism > Metabolism of terpenoids and polyketides
